Organism: Homo sapiens

Predicted complexes listed under this subunit:
- [this subunit], DNM3 [hu.MAP]
- [this subunit], LYPD6, DNM3 [hu.MAP3]
- RABIF, DNM2, [this subunit], DNM3 [hu.MAP2]
- DNM2, [this subunit], RPE, AKR1E2, DNM3 [hu.MAP]
- RABIF, DNM2, [this subunit], DNM3, SNX9 [hu.MAP2]
- DNM2, [this subunit], LYPD6, ELOVL4, DNM3 [hu.MAP3]
- DNM2, [this subunit], DNM3 [hu.MAP, hu.MAP2, hu.MAP3]
- RABIF, DNM2, [this subunit], DNMBP, DNM3, SNX9 [hu.MAP2]
- CAMLG, [this subunit], ASPHD1, GRAMD4, SLC7A14, TBC1D15, PLSCR4 [hu.MAP3]
- TYROBP, PPY, DNM2, [this subunit], PARP14, LYPD6, ELOVL4, SIRAL2, DNM3 [hu.MAP3]

Subunit: DNM1